Organism: Kalanchoe fedtschenkoi
Source: KfedtschenkoiCyc enzyme list, placed on PMN pathways by enzyme name (computationally predicted pathway/genome database)

Reactions in order:
1. ammonium + L-glutamate + ATP => H+ + L-glutamine + ADP + phosphate (EC 6.3.1.2)
   enzyme: glutamine synthetase, encoded by Kaladp0076s0222, Kaladp0008s0580, Kaladp0278s0018, Kaladp0088s0112, Kaladp0055s0551, Kaladp0822s0015, Kaladp0095s0804, Kaladp0095s0806, Kaladp0039s0350, Kaladp0062s0062
2. 2 ATP + L-glutamine + hydrogen carbonate + H2O => L-glutamate + carbamoyl phosphate + 2 ADP + phosphate + 2 H+ (EC 6.3.5.5)
   enzyme: carbamoyl phosphate synthetase, encoded by Kaladp0026s0142, Kaladp0043s0253, Kaladp0095s0387, Kaladp0001s0228
3. L-ornithine + carbamoyl phosphate <=> H+ + L-citrulline + phosphate (EC 2.1.3.3)
   enzyme: ornithine carbamoyltransferase, encoded by Kaladp0095s0709
   follows step 8
4. L-citrulline [in] => L-citrulline [out]
   enzyme: arginine/citrulline exchanger, encoded by Kaladp0034s0033, Kaladp0092s0146
5. L-citrulline [in] => L-citrulline [out]
   no enzyme is linked to this step in the database
6. H+ + L-citrulline + phosphate => L-ornithine + carbamoyl phosphate (EC 2.1.3.3)
   no enzyme is linked to this step in the database
7. L-ornithine [in] => L-ornithine [out]
   no enzyme is linked to this step in the database
8. L-ornithine [in] => L-ornithine [out]
   enzyme: ornithine/ornithine exchanger, encoded by Kaladp0034s0033, Kaladp0092s0146
9. carbamoyl phosphate + ADP + H2O + H+ <=> ammonium + hydrogen carbonate + ATP (EC 2.7.2.2)
   enzyme: carbamate kinase, encoded by Kaladp0026s0142, Kaladp0043s0253, Kaladp0095s0387, Kaladp0001s0228
   follows step 6

Genes (17): Kaladp0076s0222, Kaladp0008s0580, Kaladp0278s0018, Kaladp0088s0112, Kaladp0055s0551, Kaladp0822s0015, Kaladp0095s0804, Kaladp0095s0806, Kaladp0039s0350, Kaladp0062s0062, Kaladp0026s0142, Kaladp0043s0253, Kaladp0095s0387, Kaladp0001s0228, Kaladp0095s0709, Kaladp0034s0033, Kaladp0092s0146

The pathway described above is: ornithine-citrulline shuttle

Identifier: PWY-7060
Pathway class: Photosynthesis
Linked pathways: CO2 -> Calvin-Benson-Bassham cycle

Summary (from the reference record of this pathway):
In plants photorespiratory glycine oxidation in leaf mitochondria yields ammonia in large amounts. The excessive amount of cytotoxic ammonia inside mitochondria is refixed into glutamate in the chloroplasts [PMID 19555410] since the critical enzyme glutamate synthase (GOGAT) is exclusively located in the chloroplasts. However our knowledge about how ammonia is shuffled from mitochondria into chloroplasts is incomplete. The original thoughts are that ammonia itself is either actively or passively transported into chloroplasts and it is in the chloroplasts where ammonia is refixed. Two other proposals emerged since the discovery of a mitochondrial localized glutamine synthase which suggested that ammonia is refixed into glutamine within mitochondria [PMID 15273293] and transported, in the form of either glutamine [PMID 16143558] or citrulline [PMID 15273293, 8278506] into chloroplasts thereafter. In the form of citrulline, the ornithine-citrulline shuttle not only transfers ammonia from mitochondria to chloroplasts, it also simultaneously transfers one molecule of CO2 that is released from photorespiration back into chloroplasts for refixation. However, this proposed dual-functional shuttle comes with an energy cost. Comparing to the conventional proposal of direct ammonia transfer, it would consume two additional molecules of ATP. On the other hand, the glutamine-glutamate shuttle although only transfers ammonia would not cost any additional energy [PMID 16143558]. Up to date, there is not enough evidence to distinguish which one(s) of the three scenarios operate in vivo.
